Exchange and demand reactions in Porphyromonas catoniae ATCC 51270
Subsystem of EMBL GEMs Porphyromonas catoniae ATCC 51270, a genome-scale metabolic model of Porphyromonas catoniae ATCC 51270. It holds 121 reactions.

Boundary reactions, extracellular space, both ways: D-Glucose; H2O; Meso-2,6-Diaminoheptanedioate; 2-Dehydro-D-gluconate; H+; L-Leucine; 3-Methylbutanoic acid; L-alanine-D-glutamate-meso-2,6-diaminoheptanedioate; Chloride; Acetaldehyde; N-Acetyl-D-glucosamine; Acetate; Phosphate; R Acetoin; Adenosine; Inosine; Ammonium; D-Alanyl-D-alanine; L-Asparagine; D-Alanine; L-Glutamine; L-Threonine; L-Arginine; Allantoin; AMP; Cys-Gly; Maltose; N-Acetyl-D-glucosamine(anhydrous)N-Acetylmuramic acid; D Arabinose; Fe3+; L-Lysine; L-Aspartate; L-Phenylalanine; Potassium; Methanol; Butyrate (n-C4:0); Benzoate; Calcium; Citrate; Magnesium; Mn2+; Co2+; Zinc; Formate; CO2; Cu2+; O2; L-Glutamate; Cytidine; Deoxyadenosine; Deoxyinosine; DAMP; Decanoate (n-C10:0); DCMP; Deoxycytidine; DGMP; Deoxyguanosine; DIMP; Dimethyl sulfide; Dimethyl sulfoxide; DUMP; Deoxyuridine; Phosphoethanolamine KDO(2)-lipid (A); D-Galacturonate; Hexadecanoate (n-C16:0); Ethanolamine; Ethanol; H2; Fe2+; Folate; Sn-Glycero-3-phosphoethanolamine; D-Galactose; Galactitol; D-Gluconate; D-Glucuronate; Glycolate; Glycerol; GMP; Guanosine; Guanine; Hydrogen sulfide; Protoheme; L-Histidine; 4-Hydroxyphenylacetate; Hypoxanthine; KDO(2)-lipid IV(A); Lactose; L-alanine-L-glutamate; Mannotetraose; L-Methionine; Undecaprenyl diphosphate; Nitrous oxide; Nitrite; UMP; N Ribosylnicotinamide C11H15N2O5; Nitrate; Nitric oxide; Uridine; Undecaprenyl diphosphate galactose-rhamnose-mannose-abequose-acetyl; Octanoate (n-C8:0); Propionate (n-C3:0); Phosphonate; L-Prolinylglycine; Pyridoxine; Pyruvate; Sulfate; L-Tryptophan; L-Valine; Spermidine; Salmochelin-S4-Fe-III; Salmochelin-S4; Sulfur; Thiamin; Thymidine; Thymine; Toluene; Undecaprenyl phosphate; Xanthosine 5'-phosphate; Xanthosine.

Boundary reactions, cytosol, leaves the system: 5'-deoxyribose; Lipoate (protein bound).